MapMan bin: Protein biosynthesis > ribosome biogenesis > large ribosomal subunit (LSU) > LSU proteome > component RPL26
Species: Oryza sativa ssp. japonica
Database: MapMan bin assignment (PLAZA 5.0)
Identifier: 17.1.2.1.26
Parent bin: Protein biosynthesis > ribosome biogenesis > large ribosomal subunit (LSU) > LSU proteome

Genes assigned to this bin (3):
- LOC4325478 (large ribosomal subunit protein uL24z)
- LOC4349791 (large ribosomal subunit protein uL24z)
- LOC4351513 (large ribosomal subunit protein uL24z)
